Pathway: beta-Lactam resistance - Streptomyces akebiae
KEGG pathway sakb01501
Organism: Streptomyces akebiae (Prokaryotes > Bacteria > Actinomycetota > Streptomyces)
Genes are placed on KEGG's reference pathway by orthology. The organism may not use every step.
Class: Human Diseases > Drug resistance: antimicrobial

## Interactions and regulation (reference wiring, genes placed by orthology)
  bla inhibits beta-Lactam antibiotics.
  beta-Lactam antibiotics inhibits K1J60_15535 [mrcA], mrdA and K1J60_33230 [ftsI].
  beta-Lactam antibiotics indirectly activates K1J60_15225 [oppA] group (K1J60_15225 [oppA], K1J60_15220 [oppB], K1J60_15215 [oppC], K1J60_15210 [oppD], K1J60_15205 [oppF]).
  beta-Lactam antibiotics activates K1J60_11385 [blaR1]/K1J60_19535 [blaR1].
  K1J60_15225 [oppA] group indirectly activates K1J60_14620 [nagZ]/K1J60_28215 [nagZ]/K1J60_38620 [nagZ].

## Genes
  K1J60_14620: glycoside hydrolase family 3 protein [K01207; EC 3.2.1.52]
  K1J60_28215: glycoside hydrolase family 3 protein [K01207; EC 3.2.1.52]
  K1J60_38620: sugar hydrolase [K01207; EC 3.2.1.52]
  K1J60_15225: ABC transporter substrate-binding protein [K15580]
  K1J60_15220: ABC transporter permease [K15581]
  K1J60_15215: ABC transporter permease [K15582]
  K1J60_15210: ABC transporter ATP-binding protein [K15583]
  K1J60_15205: dipeptide ABC transporter ATP-binding protein [K10823]
  K1J60_11385: M56 family metallopeptidase [K02172]
  K1J60_19535: M56 family metallopeptidase [K02172]
  bla (K1J60_18200): class [K17836; EC 3.5.2.6]
  K1J60_15535: penicillin-binding protein [K05366; EC 2.4.99.28, 3.4.16.4]
  mrdA (K1J60_29190): penicillin-binding protein 2 [K05515; EC 3.4.16.4]
  K1J60_33230: penicillin-binding protein 2 [K03587; EC 3.4.16.4]
